Yarrowia lipolytica CLIB89(W29) (YarliW29_1)
============================================

Carbohydrate-active enzymes of this genome, by CAZy family (JGI protein ids).
Taxonomy ID: 4952
Lineage: cellular organisms; Eukaryota; Opisthokonta; Fungi; Dikarya; Ascomycota; saccharomyceta; Saccharomycotina; Dipodascomycetes; Dipodascales; Dipodascales incertae sedis; Yarrowia
PMID: 27603307
Glycoside Hydrolases (GH) in 54 proteins; GlycosylTransferases (GT) in 61 proteins; Carbohydrate Esterases (CE) in 2 proteins; Auxiliary Activitys (AA) in 15 proteins; Carbohydrate-Binding Modules (CBM) in 8 proteins

GH3 (6): 5617; 1617; 4185; 6428; 7182; 1615
GH5 (4): 6301; 6628; 1479; 4959
GH13 (1): 2374
GH13+GH133 (1): 797
GH15 (1): 4907
GH16 (4): 5854; 2132; 2788; 2522
GH17 (6): 4311; 1104; 5668; 442; 7052; 6443
GH18 (2): 81; 6586
GH18+CBM19 (1): 4388
GH37 (1): 4043
GH38 (1): 4362
GH47 (3): 3923; 4122; 4281
GH63 (1): 7127
GH65 (1): 5019
GH72 (3): 2367; 149; 3519
GH72+CBM43 (1): 3580
GH76 (6): 1580; 7317; 7466; 858; 3414; 836
GH78 (1): 4255
GH81 (3): 281; 1790; 2659
GH125 (1): 5689
GH132 (2): 6273; 2569
GHnc (2): 3660; 1049
GT1 (3): 1480; 4186; 6260
GT2 (9): 3448; 5711; 7774; 3591; 3281; 3579; 1717; 4590; 5162
GT3 (1): 7307
GT4 (4): 3714; 860; 5914; 6187
GT8 (3): 1750; 6797; 3110
GT15 (5): 4658; 7639; 1014; 4757; 249
GT20 (3): 5350; 3987; 6141
GT21 (1): 1401
GT22 (4): 2170; 2126; 6039; 3489
GT24 (1): 2701
GT32 (1): 6727
GT33 (1): 6300
GT34 (4): 4718; 7241; 5243; 5897
GT35 (1): 6569
GT39 (4): 5369; 3812; 4946; 3232
GT41 (1): 412
GT48 (3): 2121; 1246; 5663
GT50 (1): 882
GT57 (2): 708; 4104
GT58 (1): 4813
GT59 (1): 1758
GT62 (3): 4773; 1531; 2238
GT66 (1): 1721
GT71 (1): 537
GT76 (1): 6937
GTnc (1): 7537
CE4 (1): 7857
CE9 (1): 5616
AA1 (3): 3644; 3617; 851
AA2 (3): 7401; 3492; 4561
AA3 (1): 1603
AA6 (8): 1265; 1264; 3030; 5468; 5340; 3055; 3054; 3031
CBM18+GH16 (1): 1678
CBM21 (1): 1414
CBM48 (4): 5319; 6576; 2072; 6653